TCA cycle in Myxococcus xanthus DK 1622

Genome GCF_000012685.1 (Myxococcota); 13 of 16 orthologous groups present.

- GltA, Citrate synthase (COG0372; EC 2.3.3.16): MXAN_RS01980 (WP_011550541.1, 434 aa), MXAN_RS17050 (WP_011553549.1, 433 aa)
  oxaloacetate + acetyl-CoA + H2O = citrate + CoA + H(+)
- AcnA, Aconitase A (COG1048; EC 4.2.1.3): MXAN_RS06600 (WP_011551480.1, 909 aa)
  citrate = D-threo-isocitrate
- Icd, Isocitrate dehydrogenase (COG0538; EC 1.1.1.42): MXAN_RS17145 (WP_011553566.1, 432 aa)
  D-threo-isocitrate + NADP(+) = 2-oxoglutarate + CO2 + NADPH
- LeuB, Isocitrate dehydrogenase (COG0473; EC 1.1.1.42): MXAN_RS06195 (WP_011551400.1, 356 aa), MXAN_RS30700 (WP_011556270.1, 334 aa)
  D-threo-isocitrate + NADP(+) = 2-oxoglutarate + CO2 + NADPH
- SucA, 2-oxoglutarate dehydrogenase complex, dehydrogenase (E1) component (COG0567; EC 1.2.4.2): MXAN_RS29280 (WP_011555984.1, 963 aa)
  N(6)-[(R)-lipoyl]-L-lysyl-[protein] + 2-oxoglutarate + H(+) = N(6)-[(R)-S(8)-succinyldihydrolipoyl]-L-lysyl-[protein] + CO2
- SucD, Succinyl-CoA synthetase, alpha subunit (COG0074; EC 6.2.1.5): MXAN_RS17170 (WP_011553571.1, 299 aa)
  succinate + ATP + CoA = succinyl-CoA + ADP + phosphate
- SucC, Succinyl-CoA synthetase, beta subunit (COG0045; EC 6.2.1.5): MXAN_RS17165 (WP_011553570.1, 386 aa)
  succinate + ATP + CoA = succinyl-CoA + ADP + phosphate
- SdhA, Succinate dehydrogenase, flavoprotein subunit (COG1053; EC 1.3.5.1): MXAN_RS17155 (WP_011553568.1, 626 aa), MXAN_RS25390 (WP_011555191.1, 637 aa)
  a quinone + succinate = fumarate + a quinol
- SdhB/FrdB, Succinate dehydrogenase, Fe-S protein subunit (COG0479; EC 1.3.5.1): MXAN_RS17160 (WP_011553569.1, 269 aa), MXAN_RS25380 (WP_011555189.1, 270 aa)
  a quinone + succinate = fumarate + a quinol
- TtdA, Fumarate hydratase class I, N-terminal domain (COG1951; EC 4.2.1.2): MXAN_RS15325 (WP_026114163.1, 545 aa)
  (S)-malate = fumarate + H2O
- FumA, Fumarate hydratase class I, C-terminal domain (COG1838; EC 4.2.1.2): MXAN_RS15325 (WP_026114163.1, 545 aa)
  (S)-malate = fumarate + H2O
- FumC, Fumarase hydratase, class II (COG0114; EC 4.2.1.2): MXAN_RS31185 (WP_011556371.1, 466 aa)
  (S)-malate = fumarate + H2O
- Mdh, Malate dehydrogenase (COG0039; EC 1.1.1.37): MXAN_RS17150 (WP_011553567.1, 314 aa)
  (S)-malate + NAD(+) = oxaloacetate + NADH + H(+)
Not found in this genome: AcnB (COG1049), IcdM (COG2838), AllD (COG2055)
